# Photosynthesis > photophosphorylation > photosystem II > photosynthetic acclimation

Organism: Vaccinium macrocarpon
Source: MapMan bin assignment (PLAZA 5.0)

Photosynthesis > photophosphorylation > photosystem II > photosynthetic acclimation > regulatory phosphorylation (4):
- vmacro02924
- vmacro06397
- vmacro10530
- vmacro20380

Photosynthesis > photophosphorylation > photosystem II > photosynthetic acclimation > regulatory acetylation (1):
vmacro20392

Photosynthesis > photophosphorylation > photosystem II > photosynthetic acclimation > non-photochemical quenching (NPQ) (11):
vmacro11742, vmacro05340, vmacro05069, vmacro04005, vmacro12852, vmacro18108, vmacro01574, vmacro20737, vmacro12532, vmacro13619, vmacro18086

Photosynthesis > photophosphorylation > photosystem II > photosynthetic acclimation > thylakoid grana stacking (8):
vmacro19434, vmacro12636, vmacro13204, vmacro06590, vmacro17616, vmacro18568, vmacro18886, vmacro12995

Photosynthesis > photophosphorylation > photosystem II > photosynthetic acclimation > acclimation factor activities (5):
vmacro13080, vmacro18106, vmacro18630, vmacro19520, vmacro20574

Identifier: 1.1.1.5
Parent bin: Photosynthesis > photophosphorylation > photosystem II
Child terms with annotated genes: Photosynthesis > photophosphorylation > photosystem II > photosynthetic acclimation > regulatory phosphorylation (4); Photosynthesis > photophosphorylation > photosystem II > photosynthetic acclimation > regulatory acetylation (1); Photosynthesis > photophosphorylation > photosystem II > photosynthetic acclimation > non-photochemical quenching (NPQ) (11); Photosynthesis > photophosphorylation > photosystem II > photosynthetic acclimation > thylakoid grana stacking (8); Photosynthesis > photophosphorylation > photosystem II > photosynthetic acclimation > acclimation factor activities (5)
